L-homocysteine biosynthesis in Hypericibacter adhaerens
Subsystem of Hypericibacter-adhaerens (paromita98/RECONSTRUCTION-OF-GENOME-SCALE-METABOLIC-MODEL), a genome-scale metabolic model of Hypericibacter adhaerens. It holds 4 reactions and 10 genes.

- Acetyl-CoA + L-Homoserine → CoA + O-Acetyl-L-homoserine in the cytosol. Acetyl-CoA:L-homoserine O-acetyltransferase (EC 2.3.1.31), encoded by NZ_CP042582_1_1949283_1948372 or NZ_CP042582_1_4958205_4959317.
- MTTL + O-Acetyl-L-homoserine → H+ + L-Methionine + Acetate in the cytosol. O-acetyl-L-homoserine:methanethiol 3-amino-3-carboxypropyltransferase (EC 2.5.1.49), encoded by NZ_CP042582_1_2001709_2000564 or NZ_CP042582_1_2053020_2051755 or NZ_CP042582_1_2345540_2344371 or NZ_CP042582_1_3045936_3047201 or NZ_CP042582_1_4412798_4411560 or NZ_CP042582_1_4787414_4786149 or NZ_CP042582_1_4916430_4915231.
- O-Acetyl-L-homoserine + H2S → Acetate + Homocysteine in the cytosol. O-acetyl-L-homoserine:hydrogen sulfide S-(3-amino-3-carboxypropyl)transferase (EC 2.5.1.49), encoded by NZ_CP042582_1_2001709_2000564 or NZ_CP042582_1_2053020_2051755 or NZ_CP042582_1_2345540_2344371 or NZ_CP042582_1_3045936_3047201 or NZ_CP042582_1_4412798_4411560 or NZ_CP042582_1_4787414_4786149 or NZ_CP042582_1_4916430_4915231.
- O-Acetyl-L-serine + H2S2O3 + trdrd → H+ + Acetate + Sulfite + L-Cysteine + trdox in the cytosol. O3-acetyl-L-serine:thiosulfate 2-amino-2-carboxyethyltransferase (reducing, L-cysteine-forming) (EC 2.5.1.49), encoded by NZ_CP042582_1_2001709_2000564 or NZ_CP042582_1_2053020_2051755 or NZ_CP042582_1_2345540_2344371 or NZ_CP042582_1_3045936_3047201 or NZ_CP042582_1_4412798_4411560 or NZ_CP042582_1_4787414_4786149 or NZ_CP042582_1_4916430_4915231 or NZ_CP042582_1_5856663_5855740.